EMBL GEMs Nocardia vermiculata NBRC 100427: Carbohydrates and related molecules
Organism: Nocardia vermiculata NBRC 100427
6 reactions and 3 genes.
The model file names no subsystems; reactions are grouped by the subsystem or pathway that their identifiers have in BiGG, VMH, KEGG or MetaCyc, so a group may be only a fragment of its pathway.

1. Aldehyde dehydrogenase  propanal  NAD (ALDD3)
   H2O + NAD+ + Propanal => 2 H+ + NADH + Propionate (n-C3:0)  (cytosol)
   Genes: WP_067868825.1

2. Aldehyde dehydrogenase  aminoacetaldehyde  NAD (ALDD31_1)
   H2O + NAD+ + Aminoacetaldehyde => Glycine + H+ + NADH  (cytosol)
   Genes: WP_067868825.1

3. Aldehyde dehydrogenase  hexanal  NAD (ALDD6), EC 1.2.1.3, 1.2.1.36, 1.2.1.48
   H2O + NAD+ + Hexanal => 2 H+ + Hexanoate (n-C6:0) + NADH  (cytosol)
   Genes: WP_067868825.1

4. Glyoxalate carboligase (GLXCBL), EC 4.1.1.47
   2 Glyoxylate + H+ => CO2 + 2 Hydroxy 3 oxopropanoate  (cytosol)
   Genes: WP_067880272.1

5. 2 hydroxy 3 oxopropionate reductase  NAD (HOXPRx), EC 1.1.1, 1.1.1.60
   (R)-Glycerate + NAD+ <=> H+ + NADH + 2 Hydroxy 3 oxopropanoate  (cytosol)

6. Tartrate decarboxylase (TARTDC), EC 4.1.1.73
   H+ + L-tartrate => CO2 + (R)-Glycerate  (cytosol)
   Genes: WP_067878475.1

Genes: WP_067868825.1, WP_067880272.1, WP_067878475.1